# Glycolysis / Gluconeogenesis - Xanthobacter dioxanivorans
KEGG pathway xdi00010
Organism: Xanthobacter dioxanivorans (Prokaryotes > Bacteria > Alphaproteobacteria > Xanthobacter)
Derived from the reference map by orthology, which does not show that the pathway is active here.
Class: Metabolism > Carbohydrate metabolism

Gluconeogenesis, oxaloacetate => fructose-6P (module M00003, complete in this genome)
1) Oxaloacetate => Phosphoenolpyruvate. ATP + Oxaloacetate <=> ADP + Phosphoenolpyruvate + CO2 (R00341, EC 4.1.1.49). Catalysed by phosphoenolpyruvate carboxykinase (ATP): EZH22_11835.
2) Phosphoenolpyruvate <=> 2-Phospho-D-glycerate. 2-Phospho-D-glycerate <=> Phosphoenolpyruvate + H2O (R00658, EC 4.2.1.11). Catalysed by enolase 1/2/3: eno (EZH22_20155).
3) 2-Phospho-D-glycerate <=> 3-Phospho-D-glycerate (R01518, EC 5.4.2.11). Catalysed by 2,3-bisphosphoglycerate-dependent phosphoglycerate mutase: EZH22_06420.
4) 3-Phospho-D-glycerate <=> 3-Phospho-D-glyceroyl phosphate. ATP + 3-Phospho-D-glycerate <=> ADP + 3-Phospho-D-glyceroyl phosphate (R01512, EC 2.7.2.3). Catalysed by phosphoglycerate kinase: EZH22_03030.
5) 3-Phospho-D-glyceroyl phosphate <=> D-Glyceraldehyde 3-phosphate. D-Glyceraldehyde 3-phosphate + Orthophosphate + NAD+ <=> 3-Phospho-D-glyceroyl phosphate + NADH + H+ (R01061, EC 1.2.1.12). Catalysed by glyceraldehyde 3-phosphate dehydrogenase (phosphorylating): gap (EZH22_03025).
6) D-Glyceraldehyde 3-phosphate <=> Glycerone phosphate (R01015, EC 5.3.1.1). Catalysed by triosephosphate isomerase (TIM): EZH22_20730.
7) Glycerone phosphate + D-Glyceraldehyde 3-phosphate <=> D-Fructose 1,6-bisphosphate. D-Fructose 1,6-bisphosphate <=> Glycerone phosphate + D-Glyceraldehyde 3-phosphate (R01068, EC 4.1.2.13). Catalysed by fructose-bisphosphate aldolase, class I: EZH22_03035; fructose-bisphosphate aldolase, class II: EZH22_07000.
8) D-Fructose 1,6-bisphosphate => D-Fructose 6-phosphate. D-Fructose 1,6-bisphosphate + H2O <=> D-Fructose 6-phosphate + Orthophosphate (R00762, EC 3.1.3.11). Catalysed by fructose-1,6-bisphosphatase I: EZH22_23930; fructose-1,6-bisphosphatase II / sedoheptulose-1,7-bisphosphatase: glpX (EZH22_18085).

Pyruvate oxidation, pyruvate => acetyl-CoA (module M00307, complete in this genome)
1) Pyruvate + Thiamin diphosphate => 2-(alpha-Hydroxyethyl)thiamine diphosphate. Pyruvate + Thiamin diphosphate <=> 2-(alpha-Hydroxyethyl)thiamine diphosphate + CO2 (R00014, EC 1.2.4.1). Catalysed by pyruvate dehydrogenase E1 component subunit alpha: pdhA (EZH22_22015); pyruvate dehydrogenase E1 component subunit beta: EZH22_22005; pyruvate dehydrogenase E1 component: EZH22_06100.
2) 2-(alpha-Hydroxyethyl)thiamine diphosphate + Enzyme N6-(lipoyl)lysine <=> [Dihydrolipoyllysine-residue acetyltransferase] S-acetyldihydrolipoyllysine + Thiamin diphosphate (R03270, EC 1.2.4.1). Catalysed by pyruvate dehydrogenase E1 component subunit alpha: pdhA; pyruvate dehydrogenase E1 component subunit beta: EZH22_22005; pyruvate dehydrogenase E1 component: EZH22_06100.
3) [Dihydrolipoyllysine-residue acetyltransferase] S-acetyldihydrolipoyllysine <=> Acetyl-CoA + Enzyme N6-(dihydrolipoyl)lysine. Acetyl-CoA + Enzyme N6-(dihydrolipoyl)lysine <=> CoA + [Dihydrolipoyllysine-residue acetyltransferase] S-acetyldihydrolipoyllysine (R02569, EC 2.3.1.12). Catalysed by pyruvate dehydrogenase E2 component (dihydrolipoyllysine-residue acetyltransferase): EZH22_02005, EZH22_14220, EZH22_22000.
* Alternative to steps 1-3: Pyruvate => Acetyl-CoA. Pyruvate + CoA + NAD+ <=> Acetyl-CoA + CO2 + NADH + H+ (R00209, EC 1.2.1.104). Catalysed by pyruvate dehydrogenase E1 component subunit alpha: pdhA; pyruvate dehydrogenase E1 component subunit beta: EZH22_22005; pyruvate dehydrogenase E1 component: EZH22_06100; dihydrolipoyl dehydrogenase: lpdA (EZH22_02010), EZH22_03840, lpdA (EZH22_21985); pyruvate dehydrogenase E2 component (dihydrolipoyllysine-residue acetyltransferase): EZH22_02005, EZH22_14220, EZH22_22000.
4) Enzyme N6-(dihydrolipoyl)lysine <=> Enzyme N6-(lipoyl)lysine. Enzyme N6-(dihydrolipoyl)lysine + NAD+ <=> Enzyme N6-(lipoyl)lysine + NADH + H+ (R07618, EC 1.8.1.4). Catalysed by dihydrolipoyl dehydrogenase: lpdA, EZH22_03840.

Glycolysis (Embden-Meyerhof pathway), glucose => pyruvate (module M00001, partly present)
1) alpha-D-Glucose => alpha-D-Glucose 6-phosphate. ATP + alpha-D-Glucose <=> ADP + alpha-D-Glucose 6-phosphate (R01786, EC 2.7.1.2). Catalysed by glucokinase: EZH22_08395.
2) alpha-D-Glucose 6-phosphate <=> D-Fructose 6-phosphate (R13199, EC 5.3.1.9). Catalysed by glucose-6-phosphate isomerase: pgi (EZH22_16490).
3) D-Fructose 6-phosphate => D-Fructose 1,6-bisphosphate. Reaction R00756 or R05805. No gene is listed for this step.
4) D-Fructose 1,6-bisphosphate <=> Glycerone phosphate + D-Glyceraldehyde 3-phosphate. Reaction R01068 (EZH22_03035, EZH22_07000), as in step 7 of module M00003.
5) Glycerone phosphate <=> D-Glyceraldehyde 3-phosphate. Reaction R01015 (EZH22_20730), as in step 6 of module M00003.
6) D-Glyceraldehyde 3-phosphate <=> 3-Phospho-D-glyceroyl phosphate. Reaction R01061 (gap), as in step 5 of module M00003.
7) 3-Phospho-D-glyceroyl phosphate <=> 3-Phospho-D-glycerate. Reaction R01512 (EZH22_03030), as in step 4 of module M00003.
8) 3-Phospho-D-glycerate <=> 2-Phospho-D-glycerate. Reaction R01518 (EZH22_06420), as in step 3 of module M00003.
9) 2-Phospho-D-glycerate <=> Phosphoenolpyruvate. Reaction R00658 (eno), as in step 2 of module M00003.
10) Phosphoenolpyruvate => Pyruvate. ATP + Pyruvate <=> ADP + Phosphoenolpyruvate (R00200, EC 2.7.1.40). Catalysed by pyruvate kinase: pyk (EZH22_11690).

Further reactions
* beta-D-Glucose => beta-D-Glucose 6-phosphate. ATP + beta-D-Glucose <=> ADP + beta-D-Glucose 6-phosphate (R01600, EC 2.7.1.2). Catalysed by glucokinase: EZH22_08395.
* alpha-D-Glucose 6-phosphate <=> beta-D-Glucose 6-phosphate (R02739, EC 5.3.1.9). Catalysed by glucose-6-phosphate isomerase: pgi.
* alpha-D-Glucose 6-phosphate <=> beta-D-Fructose 6-phosphate (R02740, EC 5.3.1.9). Catalysed by glucose-6-phosphate isomerase: pgi.
* Pyruvate <=> Phosphoenolpyruvate. ATP + Pyruvate + Orthophosphate <=> AMP + Phosphoenolpyruvate + Diphosphate (R00206, EC 2.7.9.1). Catalysed by pyruvate, orthophosphate dikinase: EZH22_03120, EZH22_26280.
* Acetyl-CoA => Acetate. ATP + Acetate + CoA <=> ADP + Acetyl-CoA + Orthophosphate (R00229, EC 6.2.1.13). Catalysed by acetate---CoA ligase (ADP-forming): EZH22_14210, EZH22_28505.
* Acetate => Acetyl-CoA. ATP + Acetate + CoA <=> AMP + Diphosphate + Acetyl-CoA (R00235, EC 6.2.1.1). Catalysed by acetyl-CoA synthetase: EZH22_02180, EZH22_06350, EZH22_07300, EZH22_12805, EZH22_23955, acs (EZH22_26805), EZH22_28590.
* Acetaldehyde <=> Acetate. Acetaldehyde + NAD+ + H2O <=> Acetate + NADH + H+ (R00710, EC 1.2.1.3). Catalysed by aldehyde dehydrogenase (NAD+): EZH22_02395, EZH22_05690, EZH22_12880, EZH22_29650; alcohol / (R,R)-butanediol / aldehyde dehydrogenase: EZH22_15015.
* Acetaldehyde <=> Acetate. Acetaldehyde + NADP+ + H2O <=> Acetate + NADPH + H+ (R00711, EC 1.2.1.-). Catalysed by aldehyde dehydrogenase: EZH22_14655.
* Ethanol <=> Acetaldehyde. Ethanol + NAD+ <=> Acetaldehyde + NADH + H+ (R00754, EC 1.1.1.1). Catalysed by S-(hydroxymethyl)glutathione dehydrogenase / alcohol dehydrogenase: EZH22_18140; alcohol dehydrogenase, propanol-preferring: EZH22_04505; alcohol / (R,R)-butanediol / aldehyde dehydrogenase: EZH22_15015.
* D-Glucose 1-phosphate <=> alpha-D-Glucose 6-phosphate (R00959, EC 5.4.2.2). Catalysed by phosphomannomutase / phosphoglucomutase: EZH22_05425.
* Ethanol <=> Acetaldehyde. Ethanol + 2 Ferricytochrome cL <=> Acetaldehyde + 2 Ferrocytochrome cL + 2 H+ (R09127, EC 1.1.2.7). Catalysed by methanol dehydrogenase (cytochrome c) subunit 1: EZH22_24275; methanol dehydrogenase (cytochrome c) subunit 2: EZH22_24260.

Modules complete in this genome
* Glycolysis, core module involving three-carbon compounds (M00002)
* Gluconeogenesis, oxaloacetate => fructose-6P (M00003)
* Pyruvate oxidation, pyruvate => acetyl-CoA (M00307)
